Lipoprotein biosynthesis (N-acyl transfer) in Thermotoga petrophila RKU-10

Class: Protein modification. Proteins placed by automatic annotation (unreviewed entries).

Member: apolipoprotein N-acyltransferase (EC 2.3.1.269). Genes: lnt (Tnap_0355, D2C671)
  N-terminal S-1,2-diacyl-sn-glyceryl-L-cysteinyl-[lipoprotein] + a glycerophospholipid = N-acyl-S-1,2-diacyl-sn-glyceryl-L-cysteinyl-[lipoprotein] + a 2-acyl-sn-glycero-3-phospholipid + H(+) [RHEA:48228]
